A KEGG organism pathway
Organism: Acetivibrio saccincola (Prokaryotes > Bacteria > Clostridia > Acetivibrio)
Genes are placed on KEGG's reference pathway by orthology. The organism may not use every step.

## Genes
- fliE (HVS_10415): Flagellar hook-basal body complex protein FliE [K02408]
- fliF (HVS_10410): Flagellar M-ring protein [K02409]
- fliG (HVS_10405): Flagellar motor switch protein FliG [K02410]
- yscL (HVS_10400): Yop proteins translocation protein L [K02411]
- yscN (HVS_10395): putative ATP synthase YscN [K02412; EC 7.4.2.8]
- HVS_10390: flagellar biosynthesis chaperone [K02413]
- HVS_10380: Flagellar hook-length control protein FliK [K02414]
- fliM (HVS_10350): Flagellar motor switch protein FliM [K02416]
- fliN (HVS_10345): Flagellar motor switch protein FliN [K02417]
- HVS_10335: putative bifunctional flagellar biosynthesis protein FliO/FliP [K02418]
- fliP (HVS_10330): Flagellar biosynthetic protein FliP precursor [K02419]
- fliQ (HVS_10325): Flagellar biosynthetic protein FliQ [K02420]
- fliR (HVS_10320): Flagellar biosynthetic protein FliR [K02421]
- flhA (HVS_10310): Flagellar biosynthesis protein FlhA [K02400]
- flhB2 (HVS_10315): Flagellar biosynthetic protein FlhB [K02401]
- flgB (HVS_10425): Flagellar basal body rod protein FlgB [K02387]
- flgC (HVS_10420): Flagellar basal-body rod protein FlgC [K02388]
- HVS_10375: flagellar basal body rod modification protein [K02389]
- flgE (HVS_10365): Flagellar hook protein FlgE [K02390]
- flgG1 (HVS_00495): Flagellar basal-body rod protein FlgG [K02391]
- flgG2 (HVS_00500): Flagellar basal-body rod protein FlgG [K02392]
- HVS_00505: flagellar rod assembly protein/muramidase FlgJ [K02395]
- flgK1 (HVS_01415): Flagellar hook-associated protein 1 [K02396]
- flgK2 (HVS_01420): Flagellar hook-associated protein 1 [K02396]
- flgL (HVS_01425): Flagellar hook-associated protein 3 [K02397]
- fliC (HVS_01445): A-type flagellin [K02406]
- fliD1 (HVS_06060): Flagellar hook-associated protein 2 [K02407]
- fliD2 (HVS_15075): Flagellar hook-associated protein 2 [K02407]
- fliS1 (HVS_06065): Flagellar protein FliS [K02422]
- fliS2 (HVS_15070): Flagellar protein FliS [K02422]
- pomA (HVS_01730): Chemotaxis protein PomA [K02556]
- arfA (HVS_02650): Peptidoglycan-binding protein ArfA [K02557]
- motB (HVS_01725): Motility protein B [K02557]
- HVS_01405: Anti-sigma-28 factor, FlgM [K02398]
- sigA (HVS_09435): RNA polymerase sigma factor SigA [K03086]
- sigD1 (HVS_10260): RNA polymerase sigma-D factor [K02405]

The pathway described above: Flagellar assembly - Acetivibrio saccincola
KEGG pathway hsc02040
Class: Cellular Processes > Cell motility
